Murein Recycling in Roseovarius aestuarii CECT 7745
Subsystem of EMBL GEMs Roseovarius aestuarii CECT 7745, a genome-scale metabolic model of Roseovarius aestuarii CECT 7745. It holds 22 reactions and 17 genes.
The model file names no subsystems; reactions are grouped by the subsystem or pathway that their identifiers have in BiGG, VMH, KEGG or MetaCyc, so a group may be only a fragment of its pathway.

1. Murein D,D-endopeptidase (murein5px4p) (periplasm)
   H2O + Two disacharide linked murein units, pentapeptide crosslinked tetrapeptide (A2pm->D-ala) (middle of chain) -> Two linked disacharide pentapeptide and tetrapeptide murein units (uncrosslinked, middle of chain)  (periplasm)
   Genes: WP_085798940.1 or WP_085800841.1

2. Murein D,D-endopeptidase (murein4px4px4p) (periplasm)
   H2O + Three disacharide linked murein units (tetrapeptide crosslinked tetrapeptide (A2pm->D-ala) & tetrapeptide corsslinked tetrapeptide (A2pm->D-ala)) (middle of chain) -> Three disacharide linked murein units (tetrapeptide crosslinked tetrapeptide (A2pm->D-ala), one uncrosslinked tetrapaptide) (middle of chain)  (periplasm)
   Genes: WP_085798940.1 or WP_085800841.1

3. Murein lytic transglycosylase (murein4px4p4p) (periplasm)
   Three disacharide linked murein units (tetrapeptide crosslinked tetrapeptide (A2pm->D-ala), one uncrosslinked tetrapaptide) (middle of chain) -> N-Acetyl-D-glucosamine(anhydrous)N-Acetylmuramyl-tetrapeptide + Two disacharide linked murein units, tetrapeptide corsslinked tetrapeptide (A2pm->D-ala) (middle of chain)  (periplasm)
   Genes: WP_085798632.1 or WP_085799518.1 or WP_085799971.1 or WP_085800364.1 or WP_085802143.1

4. N-Acetyl-D-glucosamine(anhydrous)N-Acetylmuramyl-tetrapeptide amidase (periplasm)
   N-Acetyl-D-glucosamine(anhydrous)N-Acetylmuramyl-tetrapeptide + H2O -> L-alanine-D-glutamate-meso-2,6-diaminoheptanedioate-D-alanine + N-Acetyl-D-glucosamine(anhydrous)N-Acetylmuramic acid  (periplasm)
   Genes: WP_085801144.1

5. GlcNAc-anhMurNAc tetrapeptide transport in via proton symport (periplasm)
   N-Acetyl-D-glucosamine(anhydrous)N-Acetylmuramyl-tetrapeptide [periplasm] + H+ [periplasm] -> N-Acetyl-D-glucosamine(anhydrous)N-Acetylmuramyl-tetrapeptide [cytosol] + H+ [cytosol]

6. N-Acetyl-D-glucosamine(anhydrous)N-Acetylmuramyl-tetrapeptide amidase
   N-Acetyl-D-glucosamine(anhydrous)N-Acetylmuramyl-tetrapeptide + H2O -> L-alanine-D-glutamate-meso-2,6-diaminoheptanedioate-D-alanine + N-Acetyl-D-glucosamine(anhydrous)N-Acetylmuramic acid  (cytosol)
   Genes: WP_085799182.1

7. Tetrapeptide L,D-carboxypeptidase
   L-alanine-D-glutamate-meso-2,6-diaminoheptanedioate-D-alanine + H2O -> L-alanine-D-glutamate-meso-2,6-diaminoheptanedioate + D-Alanine  (cytosol)

8. L-alanyl-gamma-D-glutamyl-meso-diaminopimelate hydrolase
   L-alanine-D-glutamate-meso-2,6-diaminoheptanedioate + H2O -> Meso-2,6-Diaminoheptanedioate + L-alanine-D-glutamate  (cytosol)

9. L-alanyl-gamma-glutamate epimerase, EC 5.1.1.20
   L-alanine-D-glutamate <-> L-alanine-L-glutamate  (cytosol)
   Genes: WP_085799505.1

10. L-alanyl-gamma-L-glutamate peptidase, EC 3.4.13.18
   L-alanine-L-glutamate + H2O -> L-Alanine + L-Glutamate  (cytosol)

11. UDP-N-acetylmuramate:L-alanyl-gamma-D-glutamyl-meso-diaminopimelate ligase
   L-alanine-D-glutamate-meso-2,6-diaminoheptanedioate + ATP + UDP-N-acetylmuramate -> ADP + H+ + Phosphate + UDP-N-acetylmuramoyl-L-alanyl-D-gamma-glutamyl-meso-2,6-diaminopimelate  (cytosol)

12. N-Acetyl-D-glucosamine(anhydrous)N-Acetylmuramyl beta -1,4-N-acetylglucosaminidase
   N-Acetyl-D-glucosamine(anhydrous)N-Acetylmuramic acid + H2O -> N-Acetyl-D-glucosamine + 1,6-anhydrous-N-Acetylmuramate  (cytosol)
   Genes: WP_085801163.1

13. N-acetylglucosamine kinase, EC 2.7.1.59
   N-Acetyl-D-glucosamine + ATP -> N-Acetyl-D-glucosamine 6-phosphate + ADP + H+  (cytosol)

14. 1,6-anhydrous-N-Acetylmuramate kinase
   1,6-anhydrous-N-Acetylmuramate + ATP + H2O -> N-acetylmuramate 6-phosphate + ADP + H+  (cytosol)
   Genes: WP_085799178.1

15. N-Acetyl-D-glucosamine(anhydrous)N-Acetylmuramyl-tetrapeptide beta -1,4-N-acetylglucosaminidase
   N-Acetyl-D-glucosamine(anhydrous)N-Acetylmuramyl-tetrapeptide + H2O -> N-Acetyl-D-glucosamine + 1,6-anhydrous-N-Acetylmuramyl-tetrapeptide  (cytosol)
   Genes: WP_085801163.1

16. Anhydrous-N-Acetylmuramyl-tetrapeptide amidase
   1,6-anhydrous-N-Acetylmuramyl-tetrapeptide + H2O -> L-alanine-D-glutamate-meso-2,6-diaminoheptanedioate-D-alanine + 1,6-anhydrous-N-Acetylmuramate  (cytosol)
   Genes: WP_085799182.1

17. Murein D,D-endopeptidase (murein4px4p) (periplasm)
   H2O + Two disacharide linked murein units, tetrapeptide corsslinked tetrapeptide (A2pm->D-ala) (middle of chain) -> Two linked disacharide tetrapeptide murein units (uncrosslinked, middle of chain)  (periplasm)
   Genes: WP_085798940.1 or WP_085800841.1

18. Murein lytic transglycosylase (murein4p4p) (periplasm)
   Two linked disacharide tetrapeptide murein units (uncrosslinked, middle of chain) -> 2 N-Acetyl-D-glucosamine(anhydrous)N-Acetylmuramyl-tetrapeptide  (periplasm)
   Genes: WP_085798632.1 or WP_085799518.1 or WP_085799971.1 or WP_085800364.1 or WP_085802143.1

19. Murein L,D-endopeptidase (murein5px3p) (periplasm)
   H2O + Two disacharide linked murein units, pentapeptide corsslinked tripeptide (A2pm->A2pm) (middle of chain) -> Two linked disacharide pentapeptide and tripeptide murein units (uncrosslinked, middle of chain)  (periplasm)
   Genes: WP_085798450.1 or WP_085798982.1 or WP_085799172.1 or WP_085802534.1 or WP_085802535.1

20. Murein lytic transglycosylase (murein4p3p) (periplasm)
   Two linked disacharide tetrapeptide and tripeptide murein units (uncrosslinked, middle of chain) -> N-Acetyl-D-glucosamine(anhydrous)N-Acetylmuramyl-tripeptide + N-Acetyl-D-glucosamine(anhydrous)N-Acetylmuramyl-tetrapeptide  (periplasm)
   Genes: WP_085798632.1 or WP_085799518.1 or WP_085799971.1 or WP_085800364.1 or WP_085802143.1

21. N-Acetyl-D-glucosamine(anhydrous)N-Acetylmuramyl-tripeptide amidase (periplasm)
   N-Acetyl-D-glucosamine(anhydrous)N-Acetylmuramyl-tripeptide + H2O -> L-alanine-D-glutamate-meso-2,6-diaminoheptanedioate + N-Acetyl-D-glucosamine(anhydrous)N-Acetylmuramic acid  (periplasm)
   Genes: WP_085801144.1

22. Murein lytic transglycosylase (murein3p3p) (periplasm)
   Two linked disacharide tripeptide murein units (uncrosslinked, middle of chain) -> 2 N-Acetyl-D-glucosamine(anhydrous)N-Acetylmuramyl-tripeptide  (periplasm)
   Genes: WP_085798632.1 or WP_085799518.1 or WP_085799971.1 or WP_085800364.1 or WP_085802143.1

Genes: WP_085801144.1, WP_085799182.1, WP_085801163.1, WP_085799505.1, WP_085799178.1, WP_085798940.1, WP_085800841.1, WP_085798450.1, WP_085798982.1, WP_085799172.1, WP_085802534.1, WP_085802535.1, WP_085798632.1, WP_085799518.1, WP_085799971.1, WP_085800364.1, WP_085802143.1